GDP-L-fucose biosynthesis via de novo pathway in Kocuria turfanensis

Class: Nucleotide-sugar biosynthesis. Proteins placed by automatic annotation (unreviewed entries).

Sub-pathway: GDP-L-fucose from GDP-alpha-D-mannose
Step 2 of 2: GDP-L-fucose synthase (EC 1.1.1.271). Genes: epiA (KTU01_28360, A0A512IG80)
  GDP-beta-L-fucose + NADP(+) = GDP-4-dehydro-alpha-D-rhamnose + NADPH + H(+) [RHEA:18885]
